Protein lipoylation via exogenous pathway in Lasius niger

Class: Protein modification. Proteins placed by automatic annotation (unreviewed entries).

Other members. Genes: RF55_12918 (A0A0J7N4W1)
